# Enzyme classification > EC_3 hydrolases > EC_3.5 hydrolase acting on carbon-nitrogen bond, other than peptide bond

Organism: Oryza sativa Kitaake
Source: MapMan bin assignment (PLAZA 5.0)

Genes assigned to this bin (2):
- OsKitaake08g209400
- OsKitaake06g075900

Identifier: 50.3.5
Parent bin: Enzyme classification > EC_3 hydrolases
